Organism: Nocardia farcinica IFM 10152. Proteins placed by automatic annotation (unreviewed entries).

Sub-pathway: carbamoyl phosphate from L-arginine
Step 1 of 2: arginine deiminase (EC 3.5.3.6). Genes: arcA (NFA_49090, Q5YPY0), arcA (NFA_32780, Q5YUL6)
  L-arginine + H2O = L-citrulline + NH4(+) [RHEA:19597]

Pathway: L-arginine degradation via ADI pathway (amino-acid degradation) in Nocardia farcinica IFM 10152.
